Arginine biosynthesis II (acetyl cycle)

Organism: Sesamum indicum
Source: Plant Reactome R-SIN-1119622; GO: obsolete L-arginine biosynthetic process via ornithine (GO:0042450)

Inferred computationally, by protein orthology, from the curated rice pathway; names of forms and residue numbers follow that pathway's proteins.

Parent pathway: Amino acid biosynthesis

Steps, following the curated links (steps without a link are placed after those that make their inputs):

(1) L-Glu converts to NAcGlu
Reaction: L-Glu + Ac-CoA → NAcGlu + CoA-SH
Compartment: plastid stroma
Catalysed by: Homologues of Aminoacid-N-acetyltransferase, L-glutamate N-acetyltransferase activity, acting on acetyl-CoA as donor (EC 2.3.1.1)
Where:
  L-Glu = L-glutamate(1-)
  Ac-CoA = acetyl-CoA(4-)
  NAcGlu = N-acetyl-L-glutamic acid
  CoA-SH = coenzyme A(4-)
  Homologues of Aminoacid-N-acetyltransferase = any of SIN_1015278, SIN_1025674
Next: step 2

(2) Conversion of NAcGlu to N-acetylglutamyl phosphate
Reaction: NAcGlu + ATP → N-acetylglutamyl-phosphate + ADP
Compartment: plastid stroma
Catalysed by: NAGK, acetylglutamate kinase activity (EC 2.7.2.8)
Where:
  N-acetylglutamyl-phosphate = N-acetyl-L-gamma-glutamyl phosphate
Next: step 3

(3) Conversion of N-acetylglutamyl phosphate to N-acetyl-L-glutamate-5-semialdehyde
Reaction: N-acetylglutamyl-phosphate + NADPH → N-acetyl-L-glutamate 5-semialdehyde + NADP+ + Pi
Compartment: plastid stroma
Catalysed by: Homologues of N-acetyl-gamma-glutamyl-phosphate reductase, N-acetyl-gamma-glutamyl-phosphate reductase (NADP+) activity (EC 1.2.1.38)
Where:
  N-acetyl-L-glutamate 5-semialdehyde = 2-acetamido-5-oxopentanoic acid
  Homologues of N-acetyl-gamma-glutamyl-phosphate reductase = any of LOC105172856, LOC105169577
Next: step 4

(4) Conversion of L-Glu to N-acetyl-L-ornithine
Reaction: L-Glu + N-acetyl-L-glutamate 5-semialdehyde → N-acetyl-L-ornithine + 2OG
Compartment: plastid stroma
Catalysed by: Homologues of acetylornithine transaminase, aspartate-semialdehyde dehydrogenase (NADP+) activity (EC 1.2.1.11)
Where:
  N-acetyl-L-ornithine = N(2)-acetyl-L-ornithine
  2OG = 2-oxoglutarate(2-)
  Homologues of acetylornithine transaminase = any of SIN_1021924, SIN_1010763
Next: step 5
Leads on, in another pathway, to: Synthesis of L-Ornithine catalyzed by deacetylase (in Arginine biosynthesis)

(5) Synthesis of L-Ornithine catalyzed by acetyltransferase
Reaction: N-acetyl-L-ornithine + L-Glu → L-Orn + NAcGlu
Compartment: plastid stroma
Catalysed by: SIN_1011235, L-glutamate N-acetyltransferase activity, acting on acetyl-L-ornithine as donor (EC 2.3.1.35)
Where:
  L-Orn = L-ornithinium(1+)
Next: step 6
Leads on, in another pathway, to: ornithine carbamoyltransferase (in Proline biosynthesis V (from arginine)); Conversion of L-Ornithine to L-citrulline (in Arginine biosynthesis); ornithine carbamoyltransferase (L-ornithine to L-citrulline) (in Citrulline biosynthesis)

(6) Ornithine carbamoyltransferase
Reaction: L-Orn + CAP → L-Cit + Pi
Compartment: plastid stroma
Where:
  CAP = carbamoyl phosphate
  L-Cit = L-citrulline zwitterion

(7) Conversion of L-citrulline to L-argininosuccinate
Reaction: L-Asp + L-Cit + ATP → N-(L-Arginino)succinate + PPi + adenosine 5'-monophosphate
Compartment: plastid stroma
Catalysed by: SIN_1012726, argininosuccinate synthase activity (EC 6.3.4.5)
Where:
  L-Asp = L-aspartate(1-)
  N-(L-Arginino)succinate = (N(omega)-L-arginino)succinate(1-)
Follows, from another pathway: Conversion of L-Ornithine to L-citrulline (in Arginine biosynthesis)

Members (9): LOC105169577, LOC105172856, NAGK, SIN_1010763, SIN_1011235, SIN_1012726, SIN_1015278, SIN_1021924, SIN_1025674